MapMan bin: Protein biosynthesis > ribosome biogenesis > large ribosomal subunit (LSU) > LSU proteome > component RPL17
Species: Trochodendron aralioides
Database: MapMan bin assignment (PLAZA 5.0)
Identifier: 17.1.2.1.17
Parent bin: Protein biosynthesis > ribosome biogenesis > large ribosomal subunit (LSU) > LSU proteome

Genes assigned to this bin (4):
- TAR622G0497
- TAR371G0319
- TAR374G1036
- TAR155G0002
